Reactions with no subsystem in unclassified Lachnospiraceae (metagenomic species pangenome msp_0848) (part 1 of 2)
Subsystem of Gut microbiome atlas model msp_0848, a genome-scale metabolic model of unclassified Lachnospiraceae (metagenomic species pangenome msp_0848). It holds 429 reactions.

1. Raffinose:raffinose alpha-D-galactosyltransferase, EC 2.4.1.166
   2 Melitose <-> Sucrose + 1F-alpha-D-Galactosylraffinose  (cytosol)

2. glutathione:NAD+ oxidoreductase, EC 1.8.1.7
   NADH + H+ + Oxidized glutathione -> NAD + 2 GSH  (cytosol)

3. g-glutamyltransferase, EC 2.3.2.2
   L-Alanine + GSH <-> Cys-Gly + 5-L-Glutamyl-L-alanine  (cytosol)

4. Biomass_Bacteria
   54.613 H2O + 59.98 ATP + 0.001787 NAD + 4.5e-05 NADH + 0.000335 NADPH + 0.000112 NADP + 0.000168 CoA + 0.01128 NH3 + 0.000223 FAD + 0.000223 Pyridoxal phosphate + 0.000223 S-Adenosyl-L-methionine + 0.000279 Acetyl-CoA + 0.2557 L-Glutamate + 0.000223 Heme + 0.003008 Mn2+ + 0.5953 Glycine + 0.003008 Zn2+ + 0.4991 L-Alanine + 0.2091 GTP + 0.3334 L-Lysine + 0.2342 L-Aspartate + 0.000223 GSH + 0.00376 Sulfate + 0.2874 L-Arginine + 0.1298 CTP + 0.2557 L-Glutamine + 0.2097 L-Serine + 0.000223 TPP + 0.003008 Cu2+ + 0.1493 L-Methionine + 0.1401 UTP + 0.004512 Ca2+ + 0.05523 L-Tryptophan + 0.18 L-Phenylalanine + 0.134 L-Tyrosine + 3.1e-05 Malonyl-CoA + 9.8e-05 Succinyl-CoA + 0.08899 L-Cysteine + 0.000223 Tetrahydrofolate + 0.004512 Cl- + 0.4378 L-Leucine + 0.02481 dATP + 0.03327 Putrescine + 0.0921 L-Histidine + 0.000223 5-10-Methylenetetrahydrofolate + 0.2148 L-Proline + 0.2342 L-Asparagine + 0.003008 Co2+ + 0.4119 L-Valine + 0.2465 L-Threonine + 0.000223 10-Formyltetrahydrofolate + 0.000223 Chorismate + 0.000223 Riboflavin + 0.02561 dGTP + 0.007519 Mg + 0.006744 Spermidine + 0.2823 L-Isoleucine + 0.000223 5-Methyltetrahydrofolate + 0.02561 dCTP + 0.02481 TTP + 0.000223 Siroheme + 5.5e-05 Bactoprenyl diphosphate + 0.006767 Fe2+ + 0.006767 fe3 + 0.001345 two linked disacharide tripeptide murein units (uncrosslinked, middle of chain) + 0.000605 two disacharide linked murein units, tripeptide crosslinked tetrapeptide (A2pm->D-ala) (middle of chain) + 0.005381 two linked disacharide tetrapeptide murein units (uncrosslinked, middle of chain) + 0.005448 two disacharide linked murein units, tetrapeptide corsslinked tetrapeptide (A2pm->D-ala) (middle of chain) + 0.000673 three disacharide linked murein units (tetrapeptide crosslinked tetrapeptide (A2pm->D-ala) & tetrapeptide corsslinked tetrapeptide (A2pm->D-ala)) (middle of chain) -> 59.81 ADP + 58.8062 Phosphate + 0.7498 PPi + 59.81 H+ + Biomass  (cytosol)

5. Triphosphate phosphohydrolase, EC 3.6.1.25, 3.6.1.1
   Phosphate + PPi -> H2O + Triphosphate  (cytosol)

6. ATP:polyphosphate phosphotransferase, EC 2.7.4.1
   ADP + H+ + Triphosphate -> ATP + PPi  (cytosol)

7. adenylate kinase (Inorganic triphosphate), EC 2.7.4.3
   AMP + H+ + Triphosphate <-> ADP + PPi  (cytosol)

8. Adenosine 3',5'-bisphosphate 3'(2')-phosphohydrolase, EC 3.1.3.7
   H2O + Adenosine 3-5-bisphosphate -> Phosphate + AMP + H+  (cytosol)

9. S-Adenosyl-L-homocysteine aminohydrolase, EC 3.5.4.28
   NH3 + S-Inosyl-L-homocysteine -> H2O + S-Adenosyl-homocysteine + H+  (cytosol)

10. S-Adenosyl-L-methionine:uroporphyrin-III C-methyltransferase, EC 2.1.1.107
   2 S-Adenosyl-L-methionine + 2 H+ + Uroporphyrin III <-> 2 S-Adenosyl-homocysteine + Sirohydrochlorin  (cytosol)

11. S-adenosyl-L-methionine:cobalt-factor-II C20-methyltransferase, EC 2.1.1.151
   S-Adenosyl-L-methionine + Cobalt-precorrin 2 <-> S-Adenosyl-homocysteine + H+ + Cobalt-precorrin 3  (cytosol)

12. uroporphyrinogen methyltransferase, EC 2.1.1.107
   2 S-Adenosyl-L-methionine + UroporphyrinogenIII <-> 2 S-Adenosyl-homocysteine + 4 H+ + Sirohydrochlorin  (cytosol)

13. sirohydrochlorin ferrochelatase
   Fe2+ + Sirohydrochlorin <-> 2 H+ + Siroheme  (cytosol)

14. Acetamide amidohydrolase, EC 3.5.1.4
   H2O + Acetamide -> NH3 + Acetate  (cytosol)

15. O-Acetylhomoserine succinate-lyase (adding cysteine), EC 2.5.1.48
   Selenocysteine + O-Acetylhomoserine <-> Acetate + H+ + Selenocystathionine  (cytosol)

16. Selenocystathionine Lysteine-lyase (deaminating), EC 4.4.1.1
   H2O + Selenocystathionine <-> NH3 + 2-Oxobutyrate + Selenocysteine  (cytosol)

17. 2-oxobutanoate:ferredoxin 2-oxidoreductase (CoA-propionylating), EC 1.2.7.1, 1.2.7.2
   CoA + 2-Oxobutyrate + Oxidizedferredoxin <-> CO2 + H+ + Propionyl-CoA + Reducedferredoxin  (cytosol)

18. L-Glutamate:ferredoxin oxidoreductase (transaminating), EC 1.4.7.1
   2 L-Glutamate + Oxidizedferredoxin <-> 2-Oxoglutarate + L-Glutamine + 2 H+ + Reducedferredoxin  (cytosol)

19. dTDP-4-acetamido-4,6-dideoxy-D-glucose:2-oxoglutarate, EC 2.6.1.33
   CoA + 2-Oxoglutarate + H+ + dTDP-4-acetamido-4,6-dideoxy-D-glucose <-> Acetyl-CoA + L-Glutamate + dTDP-4-oxo-6-deoxy-D-glucose  (cytosol)

20. Acetyl-CoA:maltose O-acetyltransferase, EC 2.3.1.79
   Acetyl-CoA + Maltose -> CoA + Acetyl-maltose  (cytosol)

21. Acetyl-CoA:chloramphenicol O3-acetyltransferase, EC 2.3.1.28
   Acetyl-CoA + Chloramphenicol -> CoA + Chloramphenicol 3-acetate  (cytosol)

22. Acyl-CoA:beta-D-galactoside 6-acetyltransferase, EC 2.3.1.18
   Acetyl-CoA + beta-D-Galactoside -> CoA + 6-Acetyl-beta-D-galactoside  (cytosol)

23. Acetyl-CoA:carbon-dioxide ligase (ADP-forming), EC 6.4.1.2
   Acetyl-CoA + Carboxybiotin-carboxyl-carrier protein -> Malonyl-CoA + Holo-[carboxylase]  (cytosol)

24. biotin-carboxyl-carrier-protein:carbon-dioxide ligase (ADP-forming), EC 6.3.4.14
   ATP + H2CO3 + Holo-[carboxylase] <-> ADP + Phosphate + H+ + Carboxybiotin-carboxyl-carrier protein  (cytosol)

25. D-glucose O-acetyltransferase, EC 2.3.1.79
   Acetyl-CoA + D-Glucose -> CoA + 6-Acetyl-D-glucose  (cytosol)

26. Spermidine acetyltransferase (N8), EC 2.3.1.57
   Acetyl-CoA + Spermidine -> CoA + H+ + N8-Acetylspermidine  (cytosol)

27. Spermidine acetyltransferase (spermine), EC 2.3.1.57
   2 Acetyl-CoA + Spermine -> 2 CoA + 2 H+ + N1,N12-Diacetylspermine  (cytosol)

28. alpha-ketoglutarate:CoA ligase, EC 4.1.3.-
   Acetyl-CoA + 2-Oxoglutarate -> CoA + H+ + trans-homoaconitate  (cytosol)

29. acetyl-CoA:phosphinothricin N-acetyltransferase, EC 2.3.1.183
   Acetyl-CoA + Phosphinothricin <-> CoA + N-Acetylphinothricin  (cytosol)

30. 10-Formyltetrahydrofolate:L-glutamate ligase (ADP-forming), EC 6.3.2.12, 6.3.2.17
   ATP + L-Glutamate + 10-Formyltetrahydrofolate -> ADP + Phosphate + H+ + 10-Formyl-THF-L-glutamate  (cytosol)

31. 10-Formyltetrahydrofolyl L-glutamate:L-glutamate gamma-ligase, EC 6.3.2.17
   ATP + L-Glutamate + 10-Formyl-THF-L-glutamate -> ADP + Phosphate + H+ + 10-Formyl-THF-polyglutamate  (cytosol)

32. 4-Hydroxy-L-glutamate:2-oxoglutarate aminotransferase, EC 2.6.1.23, 2.6.1.1
   2-Oxoglutarate + 4-Hydroxy-L-glutamate <-> L-Glutamate + 4-Hydroxy-2-oxoglutarate  (cytosol)

33. (5-Glutamyl)-peptide:amino-acid 5-glutamyltransferase, EC 2.3.2.2
   L-Glutamate + H+ + L-3-Cyanoalanine -> H2O + CO2 + gamma-Glutamyl-3-aminopropiononitrile  (cytosol)

34. (5-Glutamyl)-peptide:amino-acid 5-glutamyltransferase, EC 2.3.2.2
   H2O + R-S-Glutathione <-> L-Glutamate + R-S-Alanylglycine  (cytosol)

35. 2-oxoglutarate synthase (rev), EC 1.2.7.3
   CO2 + H+ + Succinyl-CoA + Reducedferredoxin <-> CoA + 2-Oxoglutarate + Oxidizedferredoxin  (cytosol)

36. rxn11732, EC 1.1.1.95
   NADH + 2-Oxoglutarate + H+ -> NAD + 2-Hydroxyglutarate  (cytosol)

37. Reduced ferredoxin:H+ oxidoreductase, EC 1.12.7.2
   2 Oxidizedferredoxin + H2 -> 2 H+ + 2 Reducedferredoxin  (cytosol)

38. Ferredoxin:NADP+ oxidoreductase, EC 1.18.1.2
   NADP + H+ + Reducedferredoxin <-> NADPH + Oxidizedferredoxin  (cytosol)

39. rxn05938, EC 1.2.7.1
   CoA + Pyruvate + Oxidizedferredoxin -> CO2 + Acetyl-CoA + H+ + Reducedferredoxin  (cytosol)

40. ATP:D-fructose 6-phosphotransferase, EC 2.7.1.1, 2.7.1.4
   ATP + D-Fructose -> ADP + D-fructose-6-phosphate  (cytosol)

41. CTP:D-fructose-6-phosphate 1-phosphotransferase, EC 2.7.1.11
   CTP + D-fructose-6-phosphate -> CDP + D-fructose-1,6-bisphosphate  (cytosol)

42. CTP:pyruvate O2-phosphotransferase, EC 2.7.1.40
   Phosphoenolpyruvate + CDP -> Pyruvate + CTP  (cytosol)

43. Cystathionine L-homocysteine-lyase (deaminating), EC 4.4.1.8
   H2O + Cystathionine <-> NH3 + Pyruvate + Homocysteine  (cytosol)

44. Phosphoenolpyruvate:protein-L-histidine N-pros-phosphotransferase, EC 2.7.3.9
   Pyruvate + H+ + Protein N-pros-phosphohistidine -> Phosphoenolpyruvate + Protein histidine  (cytosol)

45. UTP:pyruvate O2-phosphotransferase, EC 2.7.1.40
   UDP + Phosphoenolpyruvate -> Pyruvate + UTP  (cytosol)

46. PDH2, EC 1.2.7.1
   CoA + Pyruvate + FMN + H+ -> CO2 + Acetyl-CoA + FMNH2  (cytosol)

47. TMDSf, EC 2.1.1.45
   5-10-Methylenetetrahydrofolate + dUMP + FMNH2 <-> FMN + Tetrahydrofolate + dTMP  (cytosol)

48. 5,6,7,8-Tetrahydrofolate:NAD+ oxidoreductase, EC 1.5.1.3
   NAD + Tetrahydrofolate -> NADH + 3 H+ + Folate  (cytosol)

49. 5,6,7,8-Tetrahydrofolate:NADP+ oxidoreductase, EC 1.5.1.3
   NADP + Tetrahydrofolate -> NADPH + 3 H+ + Folate  (cytosol)

50. 4-oxalcitromalate aldolase, EC 4.1.3.17
   4-oxalcitromalate <-> Pyruvate + Oxaloacetate  (cytosol)

51. Hypothetical enzyme
   H2O + Pyruvate + Glyceraldehyde3-phosphate -> Phosphate + CO2 + 1-Deoxy-D-xylulose  (cytosol)

52. thiazole synthesis from xylulose
   L-Tyrosine + L-Cysteine + 1-Deoxy-D-xylulose -> H2O + CO2 + NH3 + Pyruvate + 2 H+ + 4-Methyl-5--2-hydroxyethyl-thiazole + 4-Hydroxy-benzylalcohol  (cytosol)

53. rxn90004, EC 2.7.1.40
   Pyruvate + dCTP <-> Phosphoenolpyruvate + dCDP  (cytosol)

54. ITP:pyruvate O2-phosphotransferase, EC 2.7.1.40
   Phosphoenolpyruvate + IDP -> Pyruvate + ITP  (cytosol)

55. rxn90005, EC 2.7.1.40
   Pyruvate + TTP <-> Phosphoenolpyruvate + dTDP  (cytosol)

56. ITP:D-fructose-6-phosphate 1-phosphotransferase, EC 2.7.1.11
   ITP + D-fructose-6-phosphate -> IDP + D-fructose-1,6-bisphosphate  (cytosol)

57. adentylate kinase (ITP), EC 2.7.4.3
   AMP + ITP <-> ADP + IDP  (cytosol)

58. ITP:Sedoheptulose 7-phosphate 1-phosphotransferase, EC 2.7.1.11
   ITP + Sedoheptulose7-phosphate -> IDP + Sedoheptulose 1,7-bisphosphate  (cytosol)

59. 4-hydroxy-benzyl-alcohol dehydrogenase
   NAD + 4-Hydroxy-benzylalcohol <-> NADH + H+ + p-Hydroxybenzaldehyde  (cytosol)

60. UTP:D-fructose-6-phosphate 1-phosphotransferase, EC 2.7.1.11
   UTP + D-fructose-6-phosphate -> UDP + D-fructose-1,6-bisphosphate  (cytosol)

61. UTP:Sedoheptulose 7-phosphate 1-phosphotransferase, EC 2.7.1.11
   UTP + Sedoheptulose7-phosphate -> UDP + Sedoheptulose 1,7-bisphosphate  (cytosol)

62. UDP-N-acetylglucosamine diphosphorylase, EC 2.7.7.23
   UTP + N-Acetyl-D-glucosamine1-phosphate <-> PPi + UDP-N-acetyl-D-galactosamine  (cytosol)

63. UDP-N-acetyl-D-galactosamine pyrophosphohydrolase (periplasm), EC 3.6.1.45
   H2O + UDP-N-acetyl-D-galactosamine -> UMP + N-Acetyl-D-galactosamine 1-phosphate  (cytosol)

64. UDPMurAc(oyl-L-Ala-D-gamma-Glu-L-Lys-D-Ala-D-Ala):undecaprenyl-, EC 2.7.8.13
   Undecaprenylphosphate + UDP-N-acetylmuramoyl-L-alanyl-D-glutamyl-L-lysyl-D-alanyl-D-alanine <-> UMP + N-acetylmuramoyl-L-alanyl-D-glutamyl-L-lysyl-D-alanyl-D-alanine-diphosphoundecaprenol  (cytosol)

65. UDP-N-acetylglucosamine-N-acetylmuramyl-(pentapeptide)pyrophosphoryl-undecaprenol N-acetylglucosamine transferase, EC 2.4.1.227
   UDP-N-acetylglucosamine + N-acetylmuramoyl-L-alanyl-D-glutamyl-L-lysyl-D-alanyl-D-alanine-diphosphoundecaprenol <-> UDP + Undecaprenyl-diphospho-N-acetylmuramoyl-(N-acetylglucosamine)-L-alanyl-D-glutamyl-L-lysyl-D-alanyl-D-alanine  (cytosol)

66. Undecaprenyl-diphospho-N-acetylmuramoyl-(N-acetylglucosamine)-, EC 6.3.1.2
   ATP + NH3 + Undecaprenyl-diphospho-N-acetylmuramoyl-(N-acetylglucosamine)-L-alanyl-D-glutamyl-L-lysyl-D-alanyl-D-alanine -> ADP + Phosphate + H+ + Undecaprenyl-diphospho-N-acetylmuramoyl-(N-acetylglucosamine)-L-alanyl-D-glutaminyl-L-lysyl-D-alanyl-D-alanine  (cytosol)

67. L-Alanyl-tRNA:UDP-N-acetylmuramoyl-L-alanyl-D-glutamyl-L-lysyl-D-, EC 2.3.2.10
   Undecaprenyl-diphospho-N-acetylmuramoyl-(N-acetylglucosamine)-L-alanyl-D-glutaminyl-L-lysyl-D-alanyl-D-alanine + 5 Glycyl-tRNA(Gly) -> 5 H+ + Undecaprenyl-diphospho-N-acetylmuramoyl-(N-acetylglucosamine)-L- alanyl-D-glutaminyl-L-lysyl-(glycyl)5-D-alanyl-D-alanine + 5 tRNA(Gly)  (cytosol)

68. L-Alanyl-tRNA:UDP-N-acetylmuramoyl-L-alanyl-D-glutamyl-L-lysyl-D-, EC 2.3.2.10
   4 H+ + Undecaprenyl-diphospho-N-acetylmuramoyl-(N-acetylglucosamine)-L- alanyl-D-isoglutaminyl-L-lysyl-(glycyl)5-D-alanyl-D-alanine + 5 tRNA(Gly) -> Undecaprenyl-diphospho-N-acetylmuramoyl-(N-acetylglucosamine)-L-alanyl-D-isoglutaminyl-L-lysyl-D-alanyl-D-alanine + 5 Glycyl-tRNA(Gly)  (cytosol)

69. L-Alanyl-tRNA:UDP-N-acetylmuramoyl-L-alanyl-D-glutamyl-L-lysyl-D-, EC 2.3.2.10
   Undecaprenyl-diphospho-N-acetylmuramoyl-(N-acetylglucosamine)-L-alanyl-D-glutaminyl-meso-2,6-diaminopimeloyl-D-alanyl-D-alanine + 5 Glycyl-tRNA(Gly) -> 5 H+ + Undecaprenyl-diphospho-N-acetylmuramoyl-(N-acetylglucosamine)-L- alanyl-D-glutaminyl-meso-2,6-diaminopimeloyl-(glycyl)5-D-alanyl-D- alanine + 5 tRNA(Gly)  (cytosol)

70. CTP:Sedoheptulose 7-phosphate 1-phosphotransferase, EC 2.7.1.11
   CTP + Sedoheptulose7-phosphate -> CDP + Sedoheptulose 1,7-bisphosphate  (cytosol)

71. CDP-diacylglycerol synthetase (n-C12:0), EC 2.7.7.41
   CTP + 1,2-didodecanoyl-sn-glycerol 3-phosphate <-> PPi + CDP-1,2-didodecanoylglycerol  (cytosol)

72. Phosphatidylglycerol synthase (n-C12:0), EC 2.7.8.5
   Glycerol-3-phosphate + CDP-1,2-didodecanoylglycerol <-> CMP + Phosphatidylglycerophosphate didodecanoyl  (cytosol)

73. Phosphatidylserine syntase (n-C12:0), EC 2.7.8.8
   L-Serine + CDP-1,2-didodecanoylglycerol -> CMP + H+ + phosphatidylserine didodecanoyl  (cytosol)

74. Phosphatidylserine decarboxylase (n-C12:0), EC 4.1.1.65
   2 H+ + phosphatidylserine didodecanoyl <-> CO2 + phosphatidylethanolamine didodecanoyl  (cytosol)

75. CDP-diacylglycerol synthetase (n-C14:0), EC 2.7.7.41
   CTP + 1,2-ditetradecanoyl-sn-glycerol 3-phosphate <-> PPi + CDP-1,2-ditetradecanoylglycerol  (cytosol)

76. Phosphatidylglycerol synthase (n-C14:0), EC 2.7.8.5
   Glycerol-3-phosphate + CDP-1,2-ditetradecanoylglycerol <-> CMP + Phosphatidylglycerophosphate ditetradecanoyl  (cytosol)

77. Phosphatidylserine syntase (n-C14:0), EC 2.7.8.8
   L-Serine + CDP-1,2-ditetradecanoylglycerol -> CMP + H+ + phosphatidylserine ditetradecanoyl  (cytosol)

78. Phosphatidylserine decarboxylase (n-C14:0), EC 4.1.1.65
   2 H+ + phosphatidylserine ditetradecanoyl <-> CO2 + phosphatidylethanolamine ditetradecanoyl  (cytosol)

79. CDP-diacylglycerol synthetase (n-C14:1), EC 2.7.7.41
   CTP + 1,2-ditetradec-7-enoyl-sn-glycerol 3-phosphate <-> PPi + CDP-1,2-ditetradec-7-enoylglycerol  (cytosol)

80. Phosphatidylglycerol synthase (n-C14:1), EC 2.7.8.5
   Glycerol-3-phosphate + CDP-1,2-ditetradec-7-enoylglycerol <-> CMP + Phosphatidylglycerophosphate ditetradec-7-enoyl  (cytosol)

81. Phosphatidylserine syntase (n-C14:1), EC 2.7.8.8
   L-Serine + CDP-1,2-ditetradec-7-enoylglycerol -> CMP + H+ + phosphatidylserine ditetradec-7-enoyl  (cytosol)

82. Phosphatidylserine decarboxylase (n-C14:1), EC 4.1.1.65
   2 H+ + phosphatidylserine ditetradec-7-enoyl <-> CO2 + phosphatidylethanolamine ditetradec-7-enoyl  (cytosol)

83. CDP-diacylglycerol synthetase (n-C16:0), EC 2.7.7.41
   CTP + 1,2-dihexadecanoyl-sn-glycerol 3-phosphate <-> PPi + CDP-1,2-dihexadecanoylglycerol  (cytosol)

84. Phosphatidylglycerol synthase (n-C16:0), EC 2.7.8.5
   Glycerol-3-phosphate + CDP-1,2-dihexadecanoylglycerol -> CMP + Phosphatidylglycerophosphate dihexadecanoyl  (cytosol)

85. Phosphatidylserine syntase (n-C16:0), EC 2.7.8.8
   L-Serine + CDP-1,2-dihexadecanoylglycerol -> CMP + H+ + phosphatidylserine dihexadecanoyl  (cytosol)

86. Phosphatidylserine decarboxylase (n-C16:0), EC 4.1.1.65
   2 H+ + phosphatidylserine dihexadecanoyl <-> CO2 + phosphatidylethanolamine dihexadecanoyl  (cytosol)

87. CDP-diacylglycerol synthetase (n-C16:1), EC 2.7.7.41
   CTP + 1,2-dihexadec-9-enoyl-sn-glycerol 3-phosphate <-> PPi + CDP-1,2-dihexadec-9-enoylglycerol  (cytosol)

88. Phosphatidylglycerol synthase (n-C16:1), EC 2.7.8.5
   Glycerol-3-phosphate + CDP-1,2-dihexadec-9-enoylglycerol <-> CMP + Phosphatidylglycerophosphate dihexadec-9-enoyl  (cytosol)

89. Phosphatidylserine syntase (n-C16:1), EC 2.7.8.8
   L-Serine + CDP-1,2-dihexadec-9-enoylglycerol -> CMP + H+ + phosphatidylserine dihexadec-9-enoyl  (cytosol)

90. Phosphatidylserine decarboxylase (n-C16:1), EC 4.1.1.65
   2 H+ + phosphatidylserine dihexadec-9-enoyl <-> CO2 + phosphatidylethanolamine dihexadec-9enoyl  (cytosol)

91. CDP-diacylglycerol synthetase (n-C18:0), EC 2.7.7.41
   CTP + 1,2-dioctadecanoyl-sn-glycerol 3-phosphate <-> PPi + CDP-1,2-dioctadecanoylglycerol  (cytosol)

92. Phosphatidylglycerol synthase (n-C18:0), EC 2.7.8.5
   Glycerol-3-phosphate + CDP-1,2-dioctadecanoylglycerol <-> CMP + Phosphatidylglycerophosphate dioctadecanoyl  (cytosol)

93. Phosphatidylserine syntase (n-C18:0), EC 2.7.8.8
   L-Serine + CDP-1,2-dioctadecanoylglycerol -> CMP + H+ + phosphatidylserine dioctadecanoyl  (cytosol)

94. Phosphatidylserine decarboxylase (n-C18:0), EC 4.1.1.65
   2 H+ + phosphatidylserine dioctadecanoyl <-> CO2 + phosphatidylethanolamine dioctadecanoyl  (cytosol)

95. CDP-diacylglycerol synthetase (n-C18:1), EC 2.7.7.41
   CTP + 1,2-dioctadec-11-enoyl-sn-glycerol 3-phosphate <-> PPi + CDP-1,2-dioctadec-11-enoylglycerol  (cytosol)

96. Phosphatidylglycerol synthase (n-C18:1), EC 2.7.8.5
   Glycerol-3-phosphate + CDP-1,2-dioctadec-11-enoylglycerol <-> CMP + Phosphatidylglycerophosphate dioctadec-11-enoyl  (cytosol)

97. Phosphatidylserine syntase (n-C18:1), EC 2.7.8.8
   L-Serine + CDP-1,2-dioctadec-11-enoylglycerol -> CMP + H+ + phosphatidylserine dioctadec-11-enoyl  (cytosol)

98. Phosphatidylserine decarboxylase (n-C18:1), EC 4.1.1.65
   2 H+ + phosphatidylserine dioctadec-11-enoyl <-> CO2 + phosphatidylethanolamine dioctadec-11-enoyl  (cytosol)

99. ribonucleoside-triphosphate reductase (CTP) (flavodoxin)
   CTP + flavodoxin (reduced) <-> H2O + dCTP + flavodoxin (oxidized)  (cytosol)

100. flavodoxin reductase (NADPH), EC 1.18.1.2
   NADPH + H+ + flavodoxin (oxidized) <-> NADP + flavodoxin (reduced)  (cytosol)

101. ribonucleoside-triphosphate reductase (ATP) (flavodoxin)
   ATP + flavodoxin (reduced) <-> H2O + dATP + flavodoxin (oxidized)  (cytosol)

102. rxn90003, EC 2.7.2.3
   H+ + dATP + 3-Phosphoglycerate <-> dADP + 1,3-Bisphospho-D-glycerate  (cytosol)

103. 3-Phospho-D-glyceroyl phosphate phosphohydrolase, EC 3.6.1.7
   H2O + 1,3-Bisphospho-D-glycerate -> Phosphate + 2 H+ + 3-Phosphoglycerate  (cytosol)

104. rxn90002, EC 2.7.2.3
   H+ + 3-Phosphoglycerate + dGTP <-> 1,3-Bisphospho-D-glycerate + dGDP  (cytosol)

105. mevalonate kinase (ctp), EC 2.7.1.36
   CTP + Mevalonic acid -> CDP + 5-phosphomevalonate  (cytosol)

106. phosphopantothenate-cysteine ligase, EC 6.3.2.5
   CTP + L-Cysteine + 4-phosphopantothenate -> Phosphate + H+ + CDP + (R)-4'-Phosphopantothenoyl-L-cysteine  (cytosol)

107. isoheptadecanoyl-phosphatidate cytidylyltransferase, EC 2.7.7.41
   CTP + 1,2-diisoheptadecanoyl-sn-glycerol 3-phosphate <-> PPi + CDP-1,2-diisoheptadecanoylglycerol  (cytosol)

108. isoheptadecanoyl-CDPdiacylglycerol-serine O-phosphatidyltransferase, EC 2.7.8.8
   L-Serine + CDP-1,2-diisoheptadecanoylglycerol -> CMP + H+ + Diisoheptadecanoylphosphatidylserine  (cytosol)

109. isoheptadecanoyl-CDPdiacylglycerol:sn-glycerol-3-phosphate 3-phosphatidyltransferase, EC 2.7.8.5
   Glycerol-3-phosphate + CDP-1,2-diisoheptadecanoylglycerol -> CMP + Diisoheptadecanoylphosphatidylglycerophosphate  (cytosol)

110. anteisoheptadecanoyl-phosphatidate cytidylyltransferase, EC 2.7.7.41
   CTP + 1,2-dianteisoheptadecanoyl-sn-glycerol 3-phosphate <-> PPi + CDP-1,2-dianteisoheptadecanoylglycerol  (cytosol)

111. anteisoheptadecanoyl-CDPdiacylglycerol-serine O-phosphatidyltransferase, EC 2.7.8.8
   L-Serine + CDP-1,2-dianteisoheptadecanoylglycerol -> CMP + H+ + Dianteisoheptadecanoylphosphatidylserine  (cytosol)

112. anteisoheptadecanoyl-CDPdiacylglycerol:sn-glycerol-3-phosphate 3-phosphatidyltransferase, EC 2.7.8.5
   Glycerol-3-phosphate + CDP-1,2-dianteisoheptadecanoylglycerol -> CMP + Dianteisoheptadecanoylphosphatidylglycerophosphate  (cytosol)

113. isotetradecanoyl-phosphatidate cytidylyltransferase, EC 2.7.7.41
   CTP + 1,2-diisotetradecanoyl-sn-glycerol 3-phosphate <-> PPi + CDP-1,2-diisotetradecanoylglycerol  (cytosol)

114. isotetradecanoyl-CDPdiacylglycerol-serine O-phosphatidyltransferase, EC 2.7.8.8
   L-Serine + CDP-1,2-diisotetradecanoylglycerol -> CMP + H+ + Diisotetradecanoylphosphatidylserine  (cytosol)

115. isotetradecanoyl-CDPdiacylglycerol:sn-glycerol-3-phosphate 3-phosphatidyltransferase, EC 2.7.8.5
   Glycerol-3-phosphate + CDP-1,2-diisotetradecanoylglycerol -> CMP + Diisotetradecanoylphosphatidylglycerophosphate  (cytosol)

116. isopentadecanoyl-phosphatidate cytidylyltransferase, EC 2.7.7.41
   CTP + 1,2-diisopentadecanoyl-sn-glycerol 3-phosphate <-> PPi + CDP-1,2-diisopentadecanoylglycerol  (cytosol)

117. isopentadecanoyl-CDPdiacylglycerol-serine O-phosphatidyltransferase, EC 2.7.8.8
   L-Serine + CDP-1,2-diisopentadecanoylglycerol -> CMP + H+ + Diisopentadecanoylphosphatidylserine  (cytosol)

118. isopentadecanoyl-CDPdiacylglycerol:sn-glycerol-3-phosphate 3-phosphatidyltransferase, EC 2.7.8.5
   Glycerol-3-phosphate + CDP-1,2-diisopentadecanoylglycerol -> CMP + Diisopentadecanoylphosphatidylglycerophosphate  (cytosol)

119. anteisopentadecanoyl-phosphatidate cytidylyltransferase, EC 2.7.7.41
   CTP + 1,2-dianteisopentadecanoyl-sn-glycerol 3-phosphate <-> PPi + CDP-1,2-dianteisopentadecanoylglycerol  (cytosol)

120. anteisopentadecanoyl-CDPdiacylglycerol-serine O-phosphatidyltransferase, EC 2.7.8.8
   L-Serine + CDP-1,2-dianteisopentadecanoylglycerol -> CMP + H+ + Dianteisopentadecanoylphosphatidylserine  (cytosol)

121. anteisopentadecanoyl-CDPdiacylglycerol:sn-glycerol-3-phosphate 3-phosphatidyltransferase, EC 2.7.8.5
   Glycerol-3-phosphate + CDP-1,2-dianteisopentadecanoylglycerol -> CMP + Dianteisopentadecanoylphosphatidylglycerophosphate  (cytosol)

122. isohexadecanoyl-phosphatidate cytidylyltransferase, EC 2.7.7.41
   CTP + 1,2-diisohexadecanoyl-sn-glycerol 3-phosphate <-> PPi + CDP-1,2-diisohexadecanoylglycerol  (cytosol)

123. isohexadecanoyl-CDPdiacylglycerol-serine O-phosphatidyltransferase, EC 2.7.8.8
   L-Serine + CDP-1,2-diisohexadecanoylglycerol -> CMP + H+ + Diisohexadecanoylphosphatidylserine  (cytosol)

124. isohexadecanoyl-CDPdiacylglycerol:sn-glycerol-3-phosphate 3-phosphatidyltransferase, EC 2.7.8.5
   Glycerol-3-phosphate + CDP-1,2-diisohexadecanoylglycerol -> CMP + Diisohexadecanoylphosphatidylglycerophosphate  (cytosol)

125. D-Glucose-6-phosphate ketol-isomerase, EC 5.3.1.9
   D-glucose-6-phosphate <-> D-fructose-6-phosphate  (cytosol)

126. trans-1,2-dihydrobenzene-1,2-diol:NADP+ oxidoreductase, EC 1.3.1.20
   NADP + trans-1,2-Dihydrobenzene-1,2-diol -> NADPH + H+ + Catechol  (cytosol)

127. Glycerophosphodiester glycerophosphohydrolase, EC 3.1.4.46
   H2O + Glycerophosphodiester -> Alcohol + Glycerol-3-phosphate  (cytosol)

128. thiol-containing-reductant:hydroperoxide oxidoreductase, EC 1.11.1.15
   H2O + Alcohol + R-S-S-R -> 2 RSH + ROOH  (cytosol)

129. thiol-containing-reductant:hydroperoxide oxidoreductase, EC 1.11.1.15
   2 RSH + ROOH <-> H2O + ROH + R-S-S-R  (cytosol)

130. G3POA_BS, EC 2.3.1.15
   Glycerol-3-phosphate + 0.1 Palmitoyl-CoA + 0.03 strcoa + 0.03 Myristoyl-CoA + 0.07 fa11coa + 0.17 fa12coa + 0.01 fa1coa + 0.2 fa3coa + 0.34 fa4coa + 0.05 fa6coa <-> CoA + 0.01 1ag3p_BS  (cytosol)

131. glycerol-3-phosphate O-acyltransferase, EC 2.3.1.15
   Glycerol-3-phosphate + 0.1 Palmitoyl-CoA + 0.03 strcoa + 0.03 Myristoyl-CoA + 0.07 Iso-C17:0 CoA + 0.17 Anteiso-C17:0 CoA + 0.01 Iso-C14:0 CoA + 0.2 Iso-C15:0 CoA + 0.34 Anteiso-C15:0 CoA + 0.05 Iso-C16:0 CoA <-> CoA + 0.01 1ag3p_BS  (cytosol)

132. glycerol-3-phosphate acyltransferase (C12:0), EC 2.3.1.15
   Glycerol-3-phosphate + Dodecanoyl-ACP -> ACP + 1-dodecanoyl-sn-glycerol 3-phosphate  (cytosol)

133. tetradecanoyl-ACP:[acyl-carrier-protein] transferase, EC 2.3.1.1
   CoA + Myristoyl-ACP <-> Myristoyl-CoA + ACP  (cytosol)

134. myristoyl-glycerol-3-phosphate O-acyltransferase, EC 2.3.1.15
   Glycerol-3-phosphate + Myristoyl-CoA -> CoA + 1-tetradecanoyl-sn-glycerol 3-phosphate  (cytosol)

135. 1-tetradecanoyl-sn-glycerol 3-phosphate O-acyltransferase (n-C14:0), EC 2.3.1.51
   Myristoyl-ACP + 1-tetradecanoyl-sn-glycerol 3-phosphate -> ACP + 1,2-ditetradecanoyl-sn-glycerol 3-phosphate  (cytosol)

136. 1-tetradec-7-enoyl-sn-glycerol 3-phosphate O-acyltransferase (n-C14:1), EC 2.3.1.51
   Tetradecenoyl-ACP + 1-tetradec-7-enoyl-sn-glycerol 3-phosphate <-> ACP + 1,2-ditetradec-7-enoyl-sn-glycerol 3-phosphate  (cytosol)

137. 1-octadec-7-enoyl-sn-glycerol 3-phosphate O-acyltransferase (n-C18:1), EC 2.3.1.51
   Octadecenoyl-ACP + 1-octadec-11-enoyl-sn-glycerol 3-phosphate <-> ACP + 1,2-dioctadec-11-enoyl-sn-glycerol 3-phosphate  (cytosol)

138. glycerol-3-phosphate acyltransferase (C14:1), EC 2.3.1.15
   Glycerol-3-phosphate + Tetradecenoyl-ACP <-> ACP + 1-tetradec-7-enoyl-sn-glycerol 3-phosphate  (cytosol)

139. glycerol-3-phosphate acyltransferase (C18:1), EC 2.3.1.15
   Glycerol-3-phosphate + Octadecenoyl-ACP <-> ACP + 1-octadec-11-enoyl-sn-glycerol 3-phosphate  (cytosol)

140. Lysophospholipase L1 (2-acylglycerophosphotidate, n-C18:1) (periplasm), EC 3.1.1.5
   H2O + 1-octadec-11-enoyl-sn-glycerol 3-phosphate -> H+ + Glycerol-3-phosphate + octadecenoate  (cytosol)

141. glycerol-3-phosphate acyltransferase (C14:0), EC 2.3.1.15
   Glycerol-3-phosphate + Myristoyl-ACP -> ACP + 1-tetradecanoyl-sn-glycerol 3-phosphate  (cytosol)

142. Lysophospholipase L1 (2-acylglycerophosphotidate, n-C14:0) (periplasm), EC 3.1.1.5
   H2O + 1-tetradecanoyl-sn-glycerol 3-phosphate -> H+ + Glycerol-3-phosphate + Myristic acid  (cytosol)

143. glycerol-3-phosphate acyltransferase (C16:0), EC 2.3.1.15
   Glycerol-3-phosphate + Palmitoyl-ACP -> ACP + 1-hexadecanoyl-sn-glycerol 3-phosphate  (cytosol)

144. 1-hexadecanoyl-sn-glycerol 3-phosphate O-acyltransferase (n-C16:0), EC 2.3.1.51
   Palmitoyl-ACP + 1-hexadecanoyl-sn-glycerol 3-phosphate -> ACP + 1,2-dihexadecanoyl-sn-glycerol 3-phosphate  (cytosol)

145. Lysophospholipase L1 (2-acylglycerophosphotidate, n-C16:0) (periplasm), EC 3.1.1.5
   H2O + 1-hexadecanoyl-sn-glycerol 3-phosphate -> H+ + Glycerol-3-phosphate + Palmitate  (cytosol)

146. glycerol-3-phosphate acyltransferase (C16:1), EC 2.3.1.15
   Glycerol-3-phosphate + Hexadecenoyl-ACP -> ACP + 1-hexadec-9-enoyl-sn-glycerol 3-phosphate  (cytosol)

147. 1-hexadec-7-enoyl-sn-glycerol 3-phosphate O-acyltransferase (n-C16:1), EC 2.3.1.51
   Hexadecenoyl-ACP + 1-hexadec-9-enoyl-sn-glycerol 3-phosphate -> ACP + 1,2-dihexadec-9-enoyl-sn-glycerol 3-phosphate  (cytosol)

148. Lysophospholipase L1 (2-acylglycerophosphotidate, n-C16:1) (periplasm), EC 3.1.1.5
   H2O + 1-hexadec-9-enoyl-sn-glycerol 3-phosphate -> H+ + Glycerol-3-phosphate + hexadecenoate  (cytosol)

149. glycerol-3-phosphate acyltransferase (C18:0), EC 2.3.1.15
   Glycerol-3-phosphate + Octadecanoyl-ACP -> ACP + 1-octadecanoyl-sn-glycerol 3-phosphate  (cytosol)

150. 1-octadecanoyl-sn-glycerol 3-phosphate O-acyltransferase (n-C18:0), EC 2.3.1.51
   Octadecanoyl-ACP + 1-octadecanoyl-sn-glycerol 3-phosphate -> ACP + 1,2-dioctadecanoyl-sn-glycerol 3-phosphate  (cytosol)

151. Lysophospholipase L1 (2-acylglycerophosphotidate, n-C18:0) (periplasm), EC 3.1.1.5
   H2O + 1-octadecanoyl-sn-glycerol 3-phosphate -> H+ + Glycerol-3-phosphate + ocdca  (cytosol)

152. palmitoyl-glycerol-3-phosphate O-acyltransferase, EC 2.3.1.15
   Glycerol-3-phosphate + Palmitoyl-CoA -> CoA + 1-hexadecanoyl-sn-glycerol 3-phosphate  (cytosol)

153. palmitoyl-1-acylglycerol-3-phosphate O-acyltransferase, EC 2.3.1.51
   Palmitoyl-CoA + 1-hexadecanoyl-sn-glycerol 3-phosphate -> CoA + 1,2-dihexadecanoyl-sn-glycerol 3-phosphate  (cytosol)

154. isoheptadecanoyl-glycerol-3-phosphate O-acyltransferase, EC 2.3.1.15
   Glycerol-3-phosphate + fa11coa -> CoA + 1-isoheptadecanoyl-sn-glycerol 3-phosphate  (cytosol)

155. isoheptadecanoyl-1-acylglycerol-3-phosphate O-acyltransferase, EC 2.3.1.51
   fa11coa + 1-isoheptadecanoyl-sn-glycerol 3-phosphate -> CoA + 1,2-diisoheptadecanoyl-sn-glycerol 3-phosphate  (cytosol)

156. anteisoheptadecanoyl-glycerol-3-phosphate O-acyltransferase, EC 2.3.1.15
   Glycerol-3-phosphate + fa12coa -> CoA + 1-anteisoheptadecanoyl-sn-glycerol 3-phosphate  (cytosol)

157. anteisoheptadecanoyl-1-acylglycerol-3-phosphate O-acyltransferase, EC 2.3.1.51
   fa12coa + 1-anteisoheptadecanoyl-sn-glycerol 3-phosphate -> CoA + 1,2-dianteisoheptadecanoyl-sn-glycerol 3-phosphate  (cytosol)

158. isotetradecanoyl-glycerol-3-phosphate O-acyltransferase, EC 2.3.1.15
   Glycerol-3-phosphate + fa1coa -> CoA + 1-isotetradecanoyl-sn-glycerol 3-phosphate  (cytosol)

159. isotetradecanoyl-1-acylglycerol-3-phosphate O-acyltransferase, EC 2.3.1.51
   fa1coa + 1-isotetradecanoyl-sn-glycerol 3-phosphate -> CoA + 1,2-diisotetradecanoyl-sn-glycerol 3-phosphate  (cytosol)

160. isopentadecanoyl-glycerol-3-phosphate O-acyltransferase, EC 2.3.1.15
   Glycerol-3-phosphate + fa3coa -> CoA + 1-isopentadecanoyl-sn-glycerol 3-phosphate  (cytosol)

161. isopentadecanoyl-1-acylglycerol-3-phosphate O-acyltransferase, EC 2.3.1.51
   fa3coa + 1-isopentadecanoyl-sn-glycerol 3-phosphate -> CoA + 1,2-diisopentadecanoyl-sn-glycerol 3-phosphate  (cytosol)

162. anteisopentadecanoyl-glycerol-3-phosphate O-acyltransferase, EC 2.3.1.15
   Glycerol-3-phosphate + fa4coa -> CoA + 1-anteisopentadecanoyl-sn-glycerol 3-phosphate  (cytosol)

163. anteisopentadecanoyl-1-acylglycerol-3-phosphate O-acyltransferase, EC 2.3.1.51
   fa4coa + 1-anteisopentadecanoyl-sn-glycerol 3-phosphate -> CoA + 1,2-dianteisopentadecanoyl-sn-glycerol 3-phosphate  (cytosol)

164. isohexadecanoyl-glycerol-3-phosphate O-acyltransferase, EC 2.3.1.15
   Glycerol-3-phosphate + fa6coa -> CoA + 1-isohexadecanoyl-sn-glycerol 3-phosphate  (cytosol)

165. isohexadecanoyl-1-acylglycerol-3-phosphate O-acyltransferase, EC 2.3.1.51
   fa6coa + 1-isohexadecanoyl-sn-glycerol 3-phosphate -> CoA + 1,2-diisohexadecanoyl-sn-glycerol 3-phosphate  (cytosol)

166. stearoyl-1-acylglycerol-3-phosphate O-acyltransferase, EC 2.3.1.51
   strcoa + 1-octadecanoyl-sn-glycerol 3-phosphate -> CoA + 1,2-dioctadecanoyl-sn-glycerol 3-phosphate  (cytosol)

167. myristoyl-1-acylglycerol-3-phosphate O-acyltransferase, EC 2.3.1.51
   Myristoyl-CoA + 1-tetradecanoyl-sn-glycerol 3-phosphate -> CoA + 1,2-ditetradecanoyl-sn-glycerol 3-phosphate  (cytosol)

168. Lysophospholipase L1 (2-acylglycerophosphotidate, n-C14:1) (periplasm), EC 3.1.1.5
   H2O + 1-tetradec-7-enoyl-sn-glycerol 3-phosphate -> H+ + Glycerol-3-phosphate + tetradecenoate  (cytosol)

169. 1-tetradecanoyl-sn-glycerol 3-phosphate O-acyltransferase (n-C12:0), EC 2.3.1.51
   Dodecanoyl-ACP + 1-dodecanoyl-sn-glycerol 3-phosphate -> ACP + 1,2-didodecanoyl-sn-glycerol 3-phosphate  (cytosol)

170. Lysophospholipase L1 (2-acylglycerophosphotidate, n-C12:0) (periplasm), EC 3.1.1.5
   H2O + 1-dodecanoyl-sn-glycerol 3-phosphate -> H+ + Glycerol-3-phosphate + ddca  (cytosol)

171. Glycerone phosphate phosphohydrolase (alkaline optimum), EC 3.1.3.1
   H2O + Glycerone-phosphate -> Phosphate + H+ + Glycerone  (cytosol)

172. Dethiobiotin:sulfur sulfurtransferase, EC 2.8.1.6
   2 S + Dethiobiotin -> BIOT + H2S  (cytosol)

173. Biotin:apo-[acetyl-CoA:carbondioxide ligase (ADP-forming)] ligase, EC 6.3.4.15
   ATP + H+ + BIOT + Apo-[acetyl-CoA carboxylase] -> PPi + AMP + Holo-[acetyl-CoA carboxylase]  (cytosol)

174. sn-Glycero-3-phospho-1-inositol glycerophosphohydrolase, EC 3.1.4.44, 3.1.4.46
   H2O + sn-glycero-3-Phospho-1-inositol -> Glycerol-3-phosphate + L-Inositol  (cytosol)

175. S-(5-deoxy-D-ribos-5-yl)-L-homocysteine homocysteine-lyase, EC 4.4.1.21
   H2O + S-Ribosylhomocysteine -> D-Ribose + Homocysteine  (cytosol)

176. N-D-ribosylpurine ribohydrolase, EC 3.2.2.1
   H2O + Nebularine <-> D-Ribose + Purine  (cytosol)

177. Purine nucleoside:orthophosphate ribosyltransferase, EC 2.4.2.1
   Phosphate + H+ + Nebularine <-> Purine + Ribose 1-phosphate  (cytosol)

178. Pyrimidine-nucleoside:orthophosphate alpha-D-ribosyltransferase, EC 2.4.2.2
   Phosphate + N-D-Ribosylpyrimidine <-> Pyrimidine + Ribose 1-phosphate  (cytosol)

179. citrate hydro-lyase, EC 4.2.1.3
   Citrate <-> Isocitrate  (cytosol)

180. Carbamoyl-phosphate:putrescine carbamoyltransferase, EC 2.1.3.6
   Putrescine + Carbamoylphosphate -> Phosphate + 2 H+ + N-Carbamoylputrescine  (cytosol)

181. Lactose 6-phosphate galactohydrolase, EC 3.2.1.23
   H2O + Lactose-6-phosphate -> Phosphate + H+ + LACT  (cytosol)

182. Lactose galactohydrolase, EC 3.2.1.108, 3.2.1.23
   H2O + LACT -> D-Glucose + Galactose  (cytosol)

183. Amylomaltase (maltohexaose), EC 2.4.1.25
   Maltose + Maltohexaose <-> D-Glucose + Maltoheptaose  (cytosol)

184. Glucokinase, EC 2.7.1.2
   ATP + D-Glucose -> ADP + beta-D-Glucose 6-phosphate  (cytosol)

185. beta-glucosidase (methyl-alpha-D-glucoside), EC 3.2.1.21
   H2O + alpha-Methyl-D-glucoside <-> D-Glucose + Methanol  (cytosol)

186. beta-glucosidase, EC 3.2.1.21
   H2O + beta-Methylglucoside <-> D-Glucose + Methanol  (cytosol)

187. Protein-L-glutamate-O4-methyl-ester acylhydrolase, EC 3.1.1.61
   H2O + Protein glutamate methyl ester <-> H+ + Methanol + Protein glutamate  (cytosol)

188. S-Adenosyl-L-methionine:protein-L-glutamate O-methyltransferase, EC 2.1.1.80
   S-Adenosyl-L-methionine + Protein glutamate -> S-Adenosyl-homocysteine + Protein glutamate methyl ester  (cytosol)

189. aldose-1-epimerase, EC 5.1.3.3
   beta D-Galactose <-> Galactose  (cytosol)

190. Dihydrolipoamide:NAD+ oxidoreductase, EC 1.8.1.4
   NAD + Dihydrolipoamide <-> NADH + H+ + Lipoamide  (cytosol)

191. Isomaltose 6-alpha-D-glucanohydrolase, EC 3.2.1.10
   H2O + Brachiose -> 2 D-Glucose  (cytosol)

192. (R,R)-Tartrate carboxy-lyase, EC 4.1.1.73
   H+ + Tartrate -> CO2 + Glycerate  (cytosol)

193. Pyrimidine-5'-nucleotide phosphoribo(deoxyribo)hydrolase, EC 3.2.2.10
   H2O + Pyrimidine 5'-nucleotide -> 3 H+ + ribose-5-phosphate + Pyrimidine  (cytosol)

194. D-Sedoheptulose-7-phosphate:thiamin diphosphate, EC 2.2.1.1
   TPP + Sedoheptulose7-phosphate <-> ribose-5-phosphate + 2-(1,2-Dihydroxyethyl)-TPP  (cytosol)

195. D-xylulose-5-phosphate:thiamin diphosphate, EC 2.2.1.1, 2.2.1.3
   TPP + D-Xylulose5-phosphate <-> Glyceraldehyde3-phosphate + 2-(1,2-Dihydroxyethyl)-TPP  (cytosol)

196. N-D-Ribosylpyrimidine ribohydrolase, EC 3.2.2.8
   H2O + N-D-Ribosylpyrimidine -> H+ + D-Ribose + Pyrimidine  (cytosol)

197. Shikimate:NADP+ 5-oxidoreductase, EC 1.1.1.25
   NADPH + H+ + 5-Dehydroshikimate -> NADP + Shikimate  (cytosol)

198. Allantoin amidohydrolase, EC 3.5.2.5
   H2O + Allantoin -> H+ + Allantoate  (cytosol)

199. O-Succinyl-L-homoserine succinate-lyase (adding cysteine), EC 2.5.1.48, 4.2.99.9
   Succinate + Cystathionine <-> L-Cysteine + O-Succinyl-L-homoserine  (cytosol)

200. 2-Acyl-sn-glycero-3-phosphocholine acylhydrolase, EC 3.1.1.5
   H2O + 3-Lysolecithin -> Carboxylic acid + H+ + Glycerophosphocholine  (cytosol)

201. 2-Propyn-1-al:NAD+ oxidoreductase, EC 1.2.1.3
   H2O + NAD + 2-Propyn-1-al -> NADH + 2 H+ + Propynoate  (cytosol)

202. dTDPglucose 4-epimerase, EC 5.1.3.2
   dTDPglucose <-> dTDP-galactose  (cytosol)

203. 2-Acetolactate methylmutase, EC 5.4.99.3, 1.1.1.86
   2-Oxo-3-hydroxyisovalerate -> ALCTT  (cytosol)

204. 3'-Ribonucleotide phosphohydrolase, EC 3.1.3.6
   H2O + 3'-Ribonucleotide -> Phosphate + H+ + Ribonucleoside  (cytosol)

205. Nucleoside-2',3'-cyclic-phosphate 3'-nucleotidohydrolase, EC 3.1.4.16
   H2O + 2',3'-Cyclic nucleotide -> Nucleoside 3'-phosphate  (cytosol)

206. Galactosylglycerol galactohydrolase, EC 3.2.1.23
   H2O + Galactosylglycerol -> Glycerol + Galactose  (cytosol)

207. (S,S)-Butane-2,3-diol:NAD+ oxidoreductase, EC 1.1.1.76
   NAD + (S,S)-2,3-Butanediol <-> NADH + H+ + (S)-Acetoin  (cytosol)

208. N-Acetylmuramoyl-Ala amidohydrolase, EC 3.5.1.28
   H2O + N-Acetylmuramoyl-Ala <-> L-Alanine + N-Acetyl-D-muramoate  (cytosol)

209. N-Acetylmuramoyl-Ala amidohydrolase, EC 3.5.1.28
   H2O + N-Acetylmuramoyl-Ala <-> L-Alanine + N-Acetylmuramate  (cytosol)

210. Trihexosylceramide N-acetylhexosaminohydrolase, EC 3.2.1.52
   H2O + Globoside -> N-Acetyl-D-chondrosamine + Trihexosylceramide  (cytosol)

211. 3-Phospho-D-erythronate hydro-lyase, EC 4.2.1.11
   3-Phospho-D-erythronate <-> H2O + Phosphoenol-4-deoxy-3-tetrulosonate  (cytosol)

212. (S)-4-Amino-5-oxopentanoate:NADP+ 5-oxidoreductase, EC 1.2.1.41
   NADP + Phosphate + L-Glutamate1-semialdehyde <-> NADPH + L-Glutamyl 1-phosphate  (cytosol)